Tetrahydrofolate biosynthesis in Cladophialophora yegresii CBS 114405

Class: Cofactor biosynthesis. Proteins placed by automatic annotation (unreviewed entries).

Sub-pathway: 4-aminobenzoate from chorismate
Step 1 of 2: aminodeoxychorismate synthase (EC 2.6.1.85). Genes: A1O7_02946 (W9W3I5)
  chorismate + L-glutamine = 4-amino-4-deoxychorismate + L-glutamate [RHEA:11672]

Sub-pathway: 7,8-dihydrofolate from 2-amino-4-hydroxy-6-hydroxymethyl-7,8-dihydropteridine diphosphate and 4-aminobenzoate
Step 1 of 2: dihydropteroate synthase (EC 2.5.1.15); 2-amino-4-hydroxy-6-hydroxymethyldihydropteridine diphosphokinase (EC 2.7.6.3); dihydroneopterin aldolase (EC 4.1.2.25). Genes: A1O7_05528 (W9WHX6)
  (7,8-dihydropterin-6-yl)methyl diphosphate + 4-aminobenzoate = 7,8-dihydropteroate + diphosphate [RHEA:19949]
  6-hydroxymethyl-7,8-dihydropterin + ATP = (7,8-dihydropterin-6-yl)methyl diphosphate + AMP + H(+) [RHEA:11412]
  7,8-dihydroneopterin = 6-hydroxymethyl-7,8-dihydropterin + glycolaldehyde [RHEA:10540]

Not placed at a step:
Other members. Genes: A1O7_09221 (W9VLM4)
